Organism: Necator americanus. Proteins placed by automatic annotation (unreviewed entries).

Other members. Genes: NECAME_05231 (W2SIW9)

Pathway: FMN biosynthesis (cofactor biosynthesis) in Necator americanus.
